Organism: Mus musculus (translated from human by orthology)

Regulation collected from pathway and interaction resources:
- Ar (Androgen receptor) regulates transcription of [this gene product] [HTRIdb; PMID 20610535]

Target: Znf771
Identifier: Q8BJ90
Protein name: Zinc finger protein 771